Organism: Pseudoscardovia radai. Proteins placed by automatic annotation (unreviewed entries).

Member: phosphatidylglycerol--prolipoprotein diacylglyceryl transferase (EC 2.5.1.145). Genes: lgt (PSRA_0061, A0A261F2B3)
  L-cysteinyl-[prolipoprotein] + a 1,2-diacyl-sn-glycero-3-phospho-(1'-sn-glycerol) = an S-1,2-diacyl-sn-glyceryl-L-cysteinyl-[prolipoprotein] + sn-glycerol 1-phosphate + H(+) [RHEA:56712]

Pathway: lipoprotein biosynthesis (diacylglyceryl transfer) (protein modification) in Pseudoscardovia radai.
